Pathway: Butanoate metabolism - Salvia hispanica (chia)
KEGG pathway shis00650
Organism: Salvia hispanica (chia) (Eukaryotes > Plants > Eudicots > Mint family)
Derived from the reference map by orthology, which does not show that the pathway is active here.
Class: Metabolism > Carbohydrate metabolism

GABA (gamma-Aminobutyrate) shunt (module M00027, complete in this genome)
Step 1: L-Glutamate => 4-Aminobutanoate. L-Glutamate <=> 4-Aminobutanoate + CO2 (R00261, EC 4.1.1.15). Catalysed by glutamate decarboxylase: 125189524, 125192066, 125213873, 125214269.
Step 2: 4-Aminobutanoate <=> Succinate semialdehyde. 4-Aminobutanoate + Pyruvate <=> Succinate semialdehyde + L-Alanine (R10178, EC 2.6.1.96). Catalysed by 4-aminobutyrate---pyruvate transaminase: 125186809, POP2 (125194135).
Step 3: Succinate semialdehyde => Succinate. Succinate semialdehyde + NAD+ + H2O <=> Succinate + NADH + H+ (R00713, EC 1.2.1.24). Catalysed by succinate-semialdehyde dehydrogenase, mitochondrial: ALDH5F1 (125188492).

Ketone body biosynthesis, acetyl-CoA => acetoacetate/3-hydroxybutyrate/acetone (module M00088, partly present)
Step 1: Acetyl-CoA <=> Acetoacetyl-CoA. 2 Acetyl-CoA <=> CoA + Acetoacetyl-CoA (R00238, EC 2.3.1.9). Catalysed by acetyl-CoA C-acetyltransferase: 125187879, 125196454, 125202763.
Step 2: Acetoacetyl-CoA + Acetyl-CoA => (S)-3-Hydroxy-3-methylglutaryl-CoA. (S)-3-Hydroxy-3-methylglutaryl-CoA + CoA <=> Acetyl-CoA + H2O + Acetoacetyl-CoA (R01978, EC 2.3.3.10). Catalysed by hydroxymethylglutaryl-CoA synthase: 125191342, HMGS (125194219).
Step 3: (S)-3-Hydroxy-3-methylglutaryl-CoA => Acetoacetate + Acetyl-CoA. (S)-3-Hydroxy-3-methylglutaryl-CoA <=> Acetyl-CoA + Acetoacetate (R01360, EC 4.1.3.4). Catalysed by hydroxymethylglutaryl-CoA lyase: 125187991, 125196310, 125196656.
Step 4: Acetoacetate <=> (R)-3-Hydroxybutanoate. Reaction R01361. No gene is listed for this step.
Step 5: From the product of step 3: Acetoacetate => Acetone. Reaction R01366. No gene is listed for this step.

Further reactions
  Pyruvate => (S)-2-Acetolactate. (S)-2-Acetolactate + CO2 <=> 2 Pyruvate (R00226, EC 2.2.1.6). Catalysed by acetolactate synthase I/II/III large subunit: 125188672, 125195690, 125199514, 125215422; acetolactate synthase I/III small subunit: 125190182, 125224019.
  Butanoic acid => Butanoyl-CoA. ATP + Butanoic acid + CoA <=> AMP + Diphosphate + Butanoyl-CoA (R01176, EC 6.2.1.2). Catalysed by acetate/butyrate---CoA ligase: 125217201, 125193194.
  Crotonoyl-CoA <=> (S)-3-Hydroxybutanoyl-CoA. (S)-3-Hydroxybutanoyl-CoA <=> Crotonoyl-CoA + H2O (R03026, EC 4.2.1.17). Catalysed by enoyl-CoA hydratase: ECHIA (125194356).
  (S)-3-Hydroxybutanoyl-CoA <=> Acetoacetyl-CoA. (S)-3-Hydroxybutanoyl-CoA + NADP+ <=> Acetoacetyl-CoA + NADPH + H+ (R01976, EC 1.1.1.157). Catalysed by 3-hydroxybutyryl-CoA dehydrogenase: 125222740.
  2-Oxoglutarate => 2-Hydroxyglutarate. 2-Hydroxyglutarate + FAD <=> 2-Oxoglutarate + FADH2 (R03534, EC 1.1.99.2). Catalysed by 2-hydroxyglutarate dehydrogenase: 125196864.
  4-Hydroxybutanoic acid <=> Succinate semialdehyde. 4-Hydroxybutanoic acid + NADP+ <=> Succinate semialdehyde + H+ + NADPH (R09281, EC 1.1.1.-). Catalysed by glyoxylate/succinic semialdehyde reductase: GLYR1 (125188399).

Modules complete in this genome
  GABA (gamma-Aminobutyrate) shunt (M00027)
